One subsystem of KBase model GCF_000981505.1, a genome-scale metabolic model of Candidatus Methylopumilus planktonicus: 3 reactions and 2 genes.
The model file names no subsystems; reactions are grouped by the subsystem or pathway that their identifiers have in BiGG, VMH, KEGG or MetaCyc, so a group may be only a fragment of its pathway.

reaction | equation | compartment | EC | gene rule | PMID
AMP,sulfite:thioredoxin-disulfide oxidoreductase(adenosine-5'-phosphosulfate-forming) | APS + trdrd -> AMP + H+ + Sulfite + trdox | cytosol | 1.8.4.10 | BN1208_RS03615 | -
hydrogen-sulfide:NADP+ oxidoreductase | 3 H2O + 3 NADP + H2S <-> 3 NADPH + 3 H+ + Sulfite | cytosol | 1.8.1.2, 1.8.2.2 | BN1208_RS03625 | -
adenosine 3',5'-bisphosphate,sulfite:oxidized-thioredoxin oxidoreductase (3'-phosphoadenosine-5'-phosphosulfate -forming) | 3-phosphoadenylylsulfate + trdrd -> Adenosine 3-5-bisphosphate + H+ + Sulfite + trdox | cytosol | 1.8.4.8 | BN1208_RS03615 | -

Genes: BN1208_RS03615, BN1208_RS03625

Subsystem: Sulfur metabolism